(R)-pantothenate biosynthesis in Rhizobium lentis

Class: Cofactor biosynthesis. Proteins placed by automatic annotation (unreviewed entries).

Sub-pathway: (R)-pantoate from 3-methyl-2-oxobutanoate
Step 1 of 2: 3-methyl-2-oxobutanoate hydroxymethyltransferase (EC 2.1.2.11). Genes: panB (GGI59_003194, A0A7W8UP23)
  (6R)-5,10-methylene-5,6,7,8-tetrahydrofolate + 3-methyl-2-oxobutanoate + H2O = 2-dehydropantoate + (6S)-5,6,7,8-tetrahydrofolate [RHEA:11824]

Sub-pathway: (R)-pantothenate from (R)-pantoate and beta-alanine
Step 1 of 1: pantoate--beta-alanine ligase (AMP-forming) (EC 6.3.2.1). Genes: panC (GGI59_003193, A0A7W8UNY6)
  (R)-pantoate + beta-alanine + ATP = (R)-pantothenate + AMP + diphosphate + H(+) [RHEA:10912]
